Purine and Pyrimidine Biosynthesis in Provencibacterium massiliense Marseille P2780
Subsystem of EMBL GEMs Provencibacterium massiliense Marseille P2780, a genome-scale metabolic model of Provencibacterium massiliense Marseille P2780. It holds 22 reactions and 22 genes.
The model file names no subsystems; reactions are grouped by the subsystem or pathway that their identifiers have in BiGG, VMH, KEGG or MetaCyc, so a group may be only a fragment of its pathway.

1. Adenylosuccinate synthase (ADSS), EC 6.3.4.4
   L-Aspartate + GTP + IMP → N6-(1,2-Dicarboxyethyl)-AMP + GDP + 2 H+ + Phosphate  (cytosol)
   Genes: WP_079700342.1

2. Adenylsuccinate lyase (ADSL1r), EC 4.3.2.2
   N6-(1,2-Dicarboxyethyl)-AMP ⇌ AMP + Fumarate  (cytosol)
   Genes: WP_079699763.1

3. Adenylosuccinate lyase (ADSL2r), EC 4.3.2.2
   (S)-2-[5-Amino-1-(5-phospho-D-ribosyl)imidazole-4-carboxamido]succinate ⇌ 5-Amino-1-(5-Phospho-D-ribosyl)imidazole-4-carboxamide + Fumarate  (cytosol)
   Genes: WP_079699763.1

4. Phosphoribosylaminoimidazolecarboxamide formyltransferase (AICART), EC 2.1.2.3
   10-Formyltetrahydrofolate + 5-Amino-1-(5-Phospho-D-ribosyl)imidazole-4-carboxamide ⇌ 5-Formamido-1-(5-phospho-D-ribosyl)imidazole-4-carboxamide + 5,6,7,8-Tetrahydrofolate  (cytosol)
   Genes: WP_079698691.1

5. IMP cyclohydrolase (IMPC), EC 3.5.4.10
   H2O + IMP ⇌ 5-Formamido-1-(5-phospho-D-ribosyl)imidazole-4-carboxamide  (cytosol)
   Genes: WP_079698691.1

6. Phosphoribosylglycinamide formyltransferase (GARFT), EC 2.1.2.2
   10-Formyltetrahydrofolate + N1-(5-Phospho-D-ribosyl)glycinamide ⇌ N2-Formyl-N1-(5-phospho-D-ribosyl)glycinamide + H+ + 5,6,7,8-Tetrahydrofolate  (cytosol)
   Genes: WP_079698703.1

7. Phosphoribosylformylglycinamidine synthase (PRFGS), EC 6.3.5.3
   ATP + N2-Formyl-N1-(5-phospho-D-ribosyl)glycinamide + L-Glutamine + H2O → ADP + 2-(Formamido)-N1-(5-phospho-D-ribosyl)acetamidine + L-Glutamate + H+ + Phosphate  (cytosol)
   Genes: WP_079700134.1

8. Phosphoribosylaminoimidazole synthase (PRAIS), EC 6.3.3.1
   ATP + 2-(Formamido)-N1-(5-phospho-D-ribosyl)acetamidine → ADP + 5-amino-1-(5-phospho-D-ribosyl)imidazole + 2 H+ + Phosphate  (cytosol)
   Genes: WP_079698689.1

9. Phosphoribosylaminoimidazole carboxylase (AIRC2), EC 6.3.4.18
   5-amino-1-(5-phospho-D-ribosyl)imidazole + ATP + Bicarbonate → 5-phosphoribosyl-5-carboxyaminoimidazole + ADP + H+ + Phosphate  (cytosol)
   Genes: WP_079699729.1

10. Phosphoribosylaminoimidazole carboxylase (mutase rxn) (AIRC3), EC 5.4.99.18
   5-amino-1-(5-phospho-D-ribosyl)imidazole-4-carboxylate ⇌ 5-phosphoribosyl-5-carboxyaminoimidazole  (cytosol)
   Genes: WP_079699729.1

11. Aspartate carbamoyltransferase (ASPCT), EC 2.1.3.2
   L-Aspartate + Carbamoyl phosphate → N-Carbamoyl-L-aspartate + H+ + Phosphate  (cytosol)
   Genes: WP_079699381.1 and WP_079699382.1

12. Dihydroorotase (DHORTS), EC 3.5.2.3
   (S)-Dihydroorotate + H2O ⇌ N-Carbamoyl-L-aspartate + H+  (cytosol)
   Genes: WP_079698491.1 or WP_079699546.1

13. CTP synthase (glutamine) (CTPS2), EC 6.3.4.2
   ATP + L-Glutamine + H2O + UTP → ADP + CTP + L-Glutamate + 2 H+ + Phosphate  (cytosol)
   Genes: WP_079699478.1

14. Dihydoorotic acid dehydrogenase  irreversible (DHORDi), EC 1.3.99.11
   (S)-Dihydroorotate + O2 → Hydrogen peroxide + Orotate  (cytosol)
   Genes: WP_079700358.1 and WP_079700359.1

15. Orotate phosphoribosyltransferase (ORPT), EC 2.4.2.10
   Orotidine 5'-phosphate + Diphosphate ⇌ Orotate + 5-Phospho-alpha-D-ribose 1-diphosphate  (cytosol)
   Genes: WP_079697875.1

16. Glutamine phosphoribosyldiphosphate amidotransferase (GLUPRT), EC 2.4.2.14
   L-Glutamine + H2O + 5-Phospho-alpha-D-ribose 1-diphosphate → L-Glutamate + Diphosphate + 5-Phospho-beta-D-ribosylamine  (cytosol)
   Genes: WP_079698688.1

17. Phosphoribosylglycinamide synthase (PRAGSr), EC 6.3.4.13
   ATP + Glycine + 5-Phospho-beta-D-ribosylamine ⇌ ADP + N1-(5-Phospho-D-ribosyl)glycinamide + H+ + Phosphate  (cytosol)
   Genes: WP_079698704.1

18. IMP dehydrogenase (IMPD), EC 1.1.1.205
   H2O + IMP + Nicotinamide adenine dinucleotide → H+ + Nicotinamide adenine dinucleotide - reduced + Xanthosine 5'-phosphate  (cytosol)
   Genes: WP_079700477.1

19. GMP synthase (GMPS2), EC 6.3.5.2
   ATP + L-Glutamine + H2O + Xanthosine 5'-phosphate → AMP + L-Glutamate + GMP + 2 H+ + Diphosphate  (cytosol)
   Genes: WP_079698621.1

20. Guanylate kinase  GMPdATP (GK2), EC 2.7.4.8
   DATP + GMP ⇌ DADP + GDP  (cytosol)
   Genes: WP_079700031.1

21. Orotidine-5'-phosphate decarboxylase (OMPDC), EC 4.1.1.23
   H+ + Orotidine 5'-phosphate → CO2 + UMP  (cytosol)
   Genes: WP_079698492.1

22. Phosphoribosylaminoimidazolesuccinocarboxamide synthase (PRASCSi), EC 6.3.2.6
   5-amino-1-(5-phospho-D-ribosyl)imidazole-4-carboxylate + L-Aspartate + ATP → (S)-2-[5-Amino-1-(5-phospho-D-ribosyl)imidazole-4-carboxamido]succinate + ADP + H+ + Phosphate  (cytosol)
   Genes: WP_079698687.1

Genes: WP_079699763.1, WP_079700342.1, WP_079698691.1, WP_079699729.1, WP_079699381.1, WP_079699382.1, WP_079699478.1, WP_079700358.1, WP_079700359.1, WP_079698491.1, WP_079699546.1, WP_079698703.1, WP_079700031.1, WP_079698688.1, WP_079698621.1, WP_079700477.1, WP_079698492.1, WP_079697875.1, WP_079698704.1, WP_079698689.1, WP_079698687.1, WP_079700134.1